Glyoxylate and dicarboxylate metabolism - Pseudomonas avellanae
KEGG pathway pavl00630
Organism: Pseudomonas avellanae (Prokaryotes > Bacteria > other Gammaproteobacteria > Pseudomonas)
The steps and any description are KEGG's general ones. This genome's genes are matched to them by orthology.
Class: Metabolism > Carbohydrate metabolism

## Glyoxylate cycle (module M00012, partly present)
1. Acetyl-CoA + Oxaloacetate <=> Citrate. Citrate + CoA <=> Acetyl-CoA + H2O + Oxaloacetate (R00351, EC 2.3.3.1). Catalysed by citrate synthase: gltA (BKM03_18300).
2. Citrate <=> cis-Aconitate. Citrate <=> cis-Aconitate + H2O (R01325, EC 4.2.1.3). Catalysed by aconitate hydratase: acnA (BKM03_19490); aconitate hydratase 2 / 2-methylisocitrate dehydratase: acnB (BKM03_10305).
3. cis-Aconitate <=> Isocitrate. Isocitrate <=> cis-Aconitate + H2O (R01900, EC 4.2.1.3). Catalysed by aconitate hydratase: acnA; aconitate hydratase 2 / 2-methylisocitrate dehydratase: acnB.
4. Isocitrate => Glyoxylate. Isocitrate <=> Succinate + Glyoxylate (R00479, EC 4.1.3.1). Catalysed by isocitrate/methylisocitrate lyase: BKM03_12150.
5. Acetyl-CoA + Glyoxylate <=> (S)-Malate. (S)-Malate + CoA <=> Acetyl-CoA + H2O + Glyoxylate (R00472, EC 2.3.3.9). Catalysed by malate synthase: BKM03_02725, BKM03_11415.
6. (S)-Malate <=> Oxaloacetate. Reaction R00342. No gene is listed for this step.

## Further reactions
- Acetyl-CoA => Acetoacetyl-CoA. 2 Acetyl-CoA <=> CoA + Acetoacetyl-CoA (R00238, EC 2.3.1.9). Catalysed by acetyl-CoA C-acetyltransferase: BKM03_04270, BKM03_05640, BKM03_14285, BKM03_13260.
- (R)-3-Hydroxybutanoyl-CoA => Crotonoyl-CoA. (R)-3-Hydroxybutanoyl-CoA <=> Crotonoyl-CoA + H2O (R03027, EC 4.2.1.55). Catalysed by 3-hydroxybutyryl-CoA dehydratase: BKM03_22230.
- Propanoyl-CoA => (S)-Methylmalonyl-CoA. ATP + Propanoyl-CoA + HCO3- <=> ADP + Orthophosphate + (S)-Methylmalonyl-CoA (R01859, EC 6.4.1.3). Catalysed by acetyl-CoA/propionyl-CoA/long-chain acyl-CoA carboxylase, biotin carboxylase, biotin carboxyl carrier protein: BKM03_28525.
- 2-Phosphoglycolate => Glycolate. 2-Phosphoglycolate + H2O <=> Glycolate + Orthophosphate (R01334, EC 3.1.3.18). Catalysed by phosphoglycolate phosphatase: BKM03_09815, BKM03_03185.
- Glycolate + Oxygen <=> Glyoxylate + Hydrogen peroxide (R00475, EC 1.1.3.15). Catalysed by glycolate dehydrogenase FAD-linked subunit: BKM03_11435; glycolate dehydrogenase FAD-binding subunit: BKM03_11430; glycolate dehydrogenase iron-sulfur subunit: BKM03_11425.
- Hydrogen peroxide => Oxygen. 2 Hydrogen peroxide <=> Oxygen + 2 H2O (R00009, EC 1.11.1.6). Catalysed by catalase: BKM03_11300, BKM03_27690.
- Glycine => L-Serine. 5,10-Methylenetetrahydrofolate + Glycine + H2O <=> Tetrahydrofolate + L-Serine (R00945, EC 2.1.2.1). Catalysed by glycine hydroxymethyltransferase: glyA (BKM03_02615), glyA (BKM03_24915).
- Hydroxypyruvate => D-Glycerate. D-Glycerate + NAD+ <=> Hydroxypyruvate + NADH + H+ (R01388, EC 1.1.1.81). Catalysed by glyoxylate/hydroxypyruvate/2-ketogluconate reductase: BKM03_06925; glyoxylate/hydroxypyruvate reductase: BKM03_01400.
- Hydroxypyruvate => D-Glycerate. D-Glycerate + NADP+ <=> Hydroxypyruvate + NADPH + H+ (R01392, EC 1.1.1.79, 1.1.1.81). Catalysed by glyoxylate/hydroxypyruvate/2-ketogluconate reductase: BKM03_06925; glyoxylate/hydroxypyruvate reductase: BKM03_01400.
- Glycine => Ammonia. Glycine + Tetrahydrofolate + NAD+ <=> 5,10-Methylenetetrahydrofolate + Ammonia + CO2 + NADH + H+ (R01221, EC 1.4.1.27). Catalysed by glycine cleavage system P protein (glycine dehydrogenase): gcvP (BKM03_07180); dihydrolipoyl dehydrogenase: lpdA (BKM03_18265); glycine cleavage system T protein (aminomethyltransferase): gcvT (BKM03_01825), gcvT (BKM03_07175); glycine cleavage system H protein: gcvH (BKM03_01830), gcvH (BKM03_07185).
- Glycolate <=> Glyoxylate. Glycolate + NADP+ <=> Glyoxylate + NADPH + H+ (R00465, EC 1.1.1.79). Catalysed by glyoxylate/hydroxypyruvate/2-ketogluconate reductase: BKM03_06925; glyoxylate/hydroxypyruvate reductase: BKM03_01400.
- Glycolate => Glyoxylate. Glycolate + Acceptor <=> Glyoxylate + Reduced acceptor (R00476, EC 1.1.99.14). Catalysed by glycolate dehydrogenase FAD-linked subunit: BKM03_11435; glycolate dehydrogenase FAD-binding subunit: BKM03_11430; glycolate dehydrogenase iron-sulfur subunit: BKM03_11425.
- L-Glutamate => L-Glutamine. ATP + L-Glutamate + Ammonia <=> ADP + Orthophosphate + L-Glutamine (R00253, EC 6.3.1.2). Catalysed by glutamine synthetase: glnA (BKM03_02030), BKM03_27915, BKM03_27920, BKM03_19965, glnT (BKM03_16470).
- D-Glycerate => 2-Phospho-D-glycerate. D-Glycerate + ATP <=> 2-Phospho-D-glycerate + ADP (R08572, EC 2.7.1.165). Catalysed by glycerate 2-kinase: BKM03_12600.
- Acetate => Acetyl-CoA. ATP + Acetate + CoA <=> AMP + Diphosphate + Acetyl-CoA (R00235, EC 6.2.1.1). Catalysed by acetyl-CoA synthetase: acs (BKM03_20570).
- N-Formylderivatives => Formate. Formamide + H2O <=> Formate + Ammonia (R00524, EC 3.5.1.49). Catalysed by formamidase: BKM03_22025, amiF (BKM03_07615).
- N-Formylderivatives => Formate. N-Formyl-L-glutamate + H2O <=> Formate + L-Glutamate (R00525, EC 3.5.1.68). Catalysed by N-formylglutamate deformylase: hutG (BKM03_27765).
- N-Formylderivatives => Formate. 10-Formyltetrahydrofolate + H2O <=> Formate + Tetrahydrofolate (R00944, EC 3.5.1.10). Catalysed by formyltetrahydrofolate deformylase: purU (BKM03_02590), purU (BKM03_23370), purU (BKM03_17155).
- meso-Tartaric acid <=> 2-Hydroxy-3-oxosuccinate. meso-Tartaric acid + NAD+ <=> 2-Hydroxy-3-oxosuccinate + NADH + H+ (R02545, EC 1.1.1.93). Catalysed by tartrate dehydrogenase/decarboxylase / D-malate dehydrogenase: BKM03_16010.
- (R,R)-Tartaric acid <=> 2-Hydroxy-3-oxosuccinate. (R,R)-Tartaric acid + NAD+ <=> 2-Hydroxy-3-oxosuccinate + NADH + H+ (R06180, EC 1.1.1.93). Catalysed by tartrate dehydrogenase/decarboxylase / D-malate dehydrogenase: BKM03_16010.

## Modules complete in this genome
- Glycine cleavage system (M00621)
